Urea degradation in Streptomyces globosus

Class: Nitrogen metabolism. Proteins placed by automatic annotation (unreviewed entries).

Sub-pathway: CO(2) and NH(3) from urea (urease route)
Step 1 of 1: urease (EC 3.5.1.5). Genes: ureA (C0216_06410, A0A344TWW1), ureC (C0216_06415, A0A344TWW2), ureC (C0216_19655, A0A344U397), ureB (C0216_19660, A0A344U398), ureA (C0216_19665, A0A344U399)
  urea + 2 H2O + H(+) = hydrogencarbonate + 2 NH4(+) [RHEA:20557]
